Organism: Phyllostachys edulis
Source: MapMan bin assignment (PLAZA 5.0)

Genes assigned to this bin (13):
PH02Gene07990 PH02Gene10866 PH02Gene13284 PH02Gene13449 PH02Gene14705 PH02Gene15076 PH02Gene19661 PH02Gene22800 PH02Gene32772 PH02Gene34598 PH02Gene45056 PH02Gene46968 PH02Gene49567

MapMan bin: Protein modification > phosphorylation > TKL protein kinase superfamily > protein kinase (PERK)
Identifier: 18.4.1.22
Parent bin: Protein modification > phosphorylation > TKL protein kinase superfamily
